One subsystem of EMBL GEMs Mycobacterium hassiacum DSM 44199, a genome-scale metabolic model of Mycobacterium hassiacum DSM 44199: 3 reactions and 3 genes.
The model file names no subsystems; reactions are grouped by the subsystem or pathway that their identifiers have in BiGG, VMH, KEGG or MetaCyc, so a group may be only a fragment of its pathway.

reaction | equation | compartment | EC | gene rule | PMID
Acetoin dehydrogenase | NAD+ + R Acetoin -> H+ + NADH + Diacetyl | cytosol | 1.1.1.303 | WP_026213493.1 | -
Acetoin dehydrogenase | NADP+ + R Acetoin -> H+ + NADPH + Diacetyl | cytosol | - | WP_026213493.1 | -
HCO3 equilibration reaction | CO2 + H2O <-> H+ + Bicarbonate | cytosol | 4.2.1.1 | WP_005624665.1 or WP_005630670.1 (can also be spontaneous) | -

Genes: WP_026213493.1, WP_005624665.1, WP_005630670.1

Subsystem: Butanoate metabolism